Galactose metabolism in Brachypodium distachyon

Class: Carbohydrate metabolism. Proteins placed by automatic annotation (unreviewed entries).

Member: UDP-glucose 4-epimerase (EC 5.1.3.2). Genes: LOC100838089 (I1HFQ6), LOC100829118 (I1I6T1), LOC100822377 (I1IPD3), LOC100844125 (I1IS21)
  UDP-alpha-D-glucose = UDP-alpha-D-galactose [RHEA:22168]
Other members. Genes: BRADI_5g21930v3 (I1J1W1)
